MapMan bin: Coenzyme metabolism > iron-sulfur cluster assembly machinery > cytosolic CIA system
Species: Arabidopsis thaliana
Database: MapMan bin assignment (PLAZA 5.0)
Identifier: 7.11.3
Parent bin: Coenzyme metabolism > iron-sulfur cluster assembly machinery
Child terms with annotated genes: Coenzyme metabolism > iron-sulfur cluster assembly machinery > cytosolic CIA system > assembly phase (3); Coenzyme metabolism > iron-sulfur cluster assembly machinery > cytosolic CIA system > transfer phase (7)

Coenzyme metabolism > iron-sulfur cluster assembly machinery > cytosolic CIA system > assembly phase (3):
AT3G02280 AT5G18400 NBP35

Coenzyme metabolism > iron-sulfur cluster assembly machinery > cytosolic CIA system > transfer phase (7):
- NAR1 (ferredoxin hydrogenase)
- AT3G09380 (MIP18 family protein)
- emb1345 (Transducin/WD40 repeat-like superfamily protein)
- AT3G50845 (MIP18 family protein (DUF59))
- AE7 (MIP18 family protein (DUF59))
- MET18 (ARM repeat superfamily protein)
- AT4G32990 (Transducin/WD40 repeat-like superfamily protein)
